Organism: Sorghum bicolor
Source: MapMan bin assignment (PLAZA 5.0)

Genes assigned to this bin (1):
- LOC8054230 (strigolactone esterase D14)

MapMan bin: Phytohormone action > strigolactone > perception and signal transduction > receptor protein (D14)
Identifier: 11.9.2.1
Parent bin: Phytohormone action > strigolactone > perception and signal transduction
